A KEGG organism pathway
Organism: Allobosea sp. Tri-49 (Prokaryotes > Bacteria > Alphaproteobacteria > Allobosea)
Projected from a reference pathway through KEGG orthologs, so not all of it need apply to this organism.

[Reactions]
Benzaldehyde => Benzoate. Benzaldehyde + NAD+ + H2O <=> Benzoate + NADH + H+ (R01419, EC 1.2.1.28). Catalysed by benzaldehyde dehydrogenase (NAD): BLM15_25585.
3-Cresol => 2,3-Dihydroxytoluene. 3-Cresol + Oxygen + NADPH + H+ <=> 2,3-Dihydroxytoluene + NADP+ + H2O (R03566, EC 1.14.13.7). Catalysed by phenol 2-monooxygenase (NADPH): BLM15_28125.
3-Hydroxybenzaldehyde => 3-Hydroxybenzoate. 3-Hydroxybenzaldehyde + NAD+ + H2O <=> 3-Hydroxybenzoate + NADH + H+ (R07667, EC 1.2.1.28). Catalysed by benzaldehyde dehydrogenase (NAD): BLM15_25585.
4-Hydroxybenzaldehyde => 4-Hydroxybenzoate. 4-Hydroxybenzaldehyde + NAD+ + H2O <=> 4-Hydroxybenzoate + NADH + H+ (R01293, EC 1.2.1.28). Catalysed by benzaldehyde dehydrogenase (NAD): BLM15_25585.
3-Methyl-cis,cis-hexadienedioate => 4-Methylmuconolactone. 4-Methylmuconolactone <=> 3-Methyl-cis,cis-hexadienedioate (R05300, EC 5.5.1.1). Catalysed by muconate cycloisomerase: BLM15_10010.
3-Methyl-cis,cis-hexadienedioate <=> 3-Methylmuconolactone (R09229, EC 5.5.1.1). Catalysed by muconate cycloisomerase: BLM15_10010.
2-Chloro-5-methylmaleylacetate => 5-Methylmaleylacetate. 2-Chloro-5-methylmaleylacetate + NADH + H+ <=> 5-Methylmaleylacetate + NAD+ + Hydrochloric acid (R09223, EC 1.3.1.32). Catalysed by maleylacetate reductase: BLM15_12145.
5-Methylmaleylacetate => 2-Methyl-3-oxoadipate. 5-Methylmaleylacetate + NADH + H+ <=> 2-Methyl-3-oxoadipate + NAD+ (R09224, EC 1.3.1.32). Catalysed by maleylacetate reductase: BLM15_12145.

The pathway described above: Toluene degradation - Allobosea sp. Tri-49
KEGG pathway boi00623
Class: Metabolism > Xenobiotics biodegradation and metabolism
